L-methionine biosynthesis via salvage pathway in Massilia eburnea

Class: Amino-acid biosynthesis. Proteins placed by automatic annotation (unreviewed entries).

Other members. Genes: GM658_15115 (A0A6L6QIP0)
